Organism: Agromyces hippuratus. Proteins placed by automatic annotation (unreviewed entries).

Member: beta-ketoacyl-[acyl-carrier-protein] synthase III (EC 2.3.1.180). Genes: fabH (BJY17_000572, A0A852X120)
  malonyl-[ACP] + acetyl-CoA + H(+) = 3-oxobutanoyl-[ACP] + CO2 + CoA [RHEA:12080]
Member: 3-oxoacyl-[acyl-carrier-protein] reductase (EC 1.1.1.100). Genes: BJY17_000713 (A0A852WPU0)
  a (3R)-hydroxyacyl-[ACP] + NADP(+) = a 3-oxoacyl-[ACP] + NADPH + H(+) [RHEA:17397]
Member: beta-ketoacyl-[acyl-carrier-protein] synthase I (EC 2.3.1.41); beta-ketoacyl-[acyl-carrier-protein] synthase II (EC 2.3.1.179). Genes: BJY17_000570 (A0A852WV23)
  a fatty acyl-[ACP] + malonyl-[ACP] + H(+) = a 3-oxoacyl-[ACP] + holo-[ACP] + CO2 [RHEA:22836]
  (9Z)-hexadecenoyl-[ACP] + malonyl-[ACP] + H(+) = 3-oxo-(11Z)-octadecenoyl-[ACP] + holo-[ACP] + CO2 [RHEA:55040]
Other members. Genes: acpP (BJY17_000571, A0A852WXM7)

Pathway: fatty acid biosynthesis (lipid metabolism) in Agromyces hippuratus.
